Protein biosynthesis > ribosome biogenesis > large ribosomal subunit (LSU) > LSU proteome > component RPL9
Prasinoderma coloniale, MapMan bin assignment (PLAZA 5.0)

Identifier: 17.1.2.1.8
Parent bin: Protein biosynthesis > ribosome biogenesis > large ribosomal subunit (LSU) > LSU proteome

Genes assigned to this bin (1):
- PRCOL_00001143
